Organism: Boechera stricta
Source: PlantRegMap
Method: promoter scan with the factor's binding motif, no further support

Genes with the motif in their promoter (138):
Bostr.0556s0026, Bostr.0556s0296, Bostr.0556s0363, Bostr.0556s0403, Bostr.0556s0488, Bostr.0556s0605, Bostr.0568s0025, Bostr.0568s0033, Bostr.0568s0207, Bostr.0568s0372, Bostr.0597s0151, Bostr.0697s0014, Bostr.0697s0037, Bostr.0697s0128, Bostr.10040s0003, Bostr.10199s0097, Bostr.10273s0013, Bostr.10273s0281, Bostr.10273s0440, Bostr.10689s0061, Bostr.10689s0118, Bostr.10689s0134, Bostr.11793s0028, Bostr.11903s0005, Bostr.12302s0093,
Bostr.12302s0114, Bostr.12659s0238, Bostr.13129s0089, Bostr.13129s0391, Bostr.13158s0260, Bostr.13671s0146, Bostr.13671s0445, Bostr.14419s0063, Bostr.1460s0030, Bostr.1460s0042, Bostr.1460s0169, Bostr.1460s0171, Bostr.15654s0076, Bostr.15697s0111, Bostr.15697s0133, Bostr.15697s0136, Bostr.15697s0338, Bostr.15774s0023, Bostr.15774s0304, Bostr.16335s0016, Bostr.18351s0032, Bostr.18351s0139, Bostr.18351s0146, Bostr.18351s0194, Bostr.18473s0342,
Bostr.19046s0106, Bostr.19424s0082, Bostr.19424s0101, Bostr.19424s0105, Bostr.19424s0308, Bostr.19424s0364, Bostr.19424s0392, Bostr.19424s0393, Bostr.19424s0594, Bostr.19424s0867, Bostr.19427s0028, Bostr.20055s0020, Bostr.20129s0049, Bostr.20129s0213, Bostr.2128s0006, Bostr.2199s0058, Bostr.22252s0180, Bostr.22252s0236, Bostr.23599s0001, Bostr.23794s0673, Bostr.24513s0079, Bostr.25219s0319, Bostr.25219s0537, Bostr.25463s0391, Bostr.25542s0052,
Bostr.25542s0106, Bostr.25570s0019, Bostr.2570s0070, Bostr.25993s0110, Bostr.25993s0362, Bostr.25993s0388, Bostr.25993s0570, Bostr.26028s0002, Bostr.26527s0274, Bostr.26527s0433, Bostr.26833s0666, Bostr.26833s0885, Bostr.26959s0013, Bostr.26959s0092, Bostr.26959s0140, Bostr.26959s0389, Bostr.26959s0391, Bostr.26959s0424, Bostr.26959s0437, Bostr.26959s0438, Bostr.27991s0026, Bostr.27991s0061, Bostr.28625s0054, Bostr.28625s0263, Bostr.28794s0006,
Bostr.2902s0126, Bostr.2902s0268, Bostr.29514s0044, Bostr.29826s0001, Bostr.29827s0229, Bostr.2983s0072, Bostr.29863s0004, Bostr.30275s0088, Bostr.3148s0067, Bostr.3148s0125, Bostr.3288s0093, Bostr.3288s0178, Bostr.3359s0083, Bostr.3640s0014, Bostr.3877s0043, Bostr.4824s0040, Bostr.4824s0050, Bostr.5022s0022, Bostr.5325s0052, Bostr.5325s0081, Bostr.7128s0461, Bostr.7200s0136, Bostr.7365s0015, Bostr.7867s0096, Bostr.7867s0274,
Bostr.7867s0421, Bostr.7867s0531, Bostr.7867s0532, Bostr.7867s0709, Bostr.7867s0735, Bostr.7867s0918, Bostr.7867s1024, Bostr.7867s1073, Bostr.7867s1461, Bostr.7867s1507, Bostr.7867s1592, Bostr.7867s1607, Bostr.7903s0074

Regulon: Bostr.0556s0619 targets
